A KEGG organism pathway
Organism: Brevundimonas subvibrioides (Prokaryotes > Bacteria > Alphaproteobacteria > Brevundimonas)
The steps and any description are KEGG's general ones. This genome's genes are matched to them by orthology.

Genes:
- Bresu_1931: transcription-repair coupling factor [K03723; EC 5.6.2.4]
- Bresu_2609: excinuclease ABC, A subunit [K03701]
- Bresu_0952: excinuclease ABC, B subunit [K03702]
- Bresu_1090: excinuclease ABC, C subunit [K03703]
- Bresu_2166: UvrD/REP helicase [K03657; EC 5.6.2.4]
- Bresu_0252: DNA polymerase I [K02335; EC 2.7.7.7]
- Bresu_1627: DNA ligase, NAD-dependent [K01972; EC 6.5.1.2]

This pathway is Nucleotide excision repair - Brevundimonas subvibrioides.
KEGG pathway bsb03420
Class: Genetic Information Processing > Replication and repair
